UDP-N-acetyl-alpha-D-glucosamine biosynthesis in Allopusillimonas soli

Class: Nucleotide-sugar biosynthesis. Proteins placed by automatic annotation (unreviewed entries).

Sub-pathway: UDP-N-acetyl-alpha-D-glucosamine from N-acetyl-alpha-D-glucosamine 1-phosphate
Step 1 of 1: UDP-N-acetylglucosamine diphosphorylase (EC 2.7.7.23); glucosamine-1-phosphate N-acetyltransferase (EC 2.3.1.157). Genes: glmU (H0A68_10675, A0A853FBK2)
  N-acetyl-alpha-D-glucosamine 1-phosphate + UTP + H(+) = UDP-N-acetyl-alpha-D-glucosamine + diphosphate [RHEA:13509]
  alpha-D-glucosamine 1-phosphate + acetyl-CoA = N-acetyl-alpha-D-glucosamine 1-phosphate + CoA + H(+) [RHEA:13725]
